Pathway: Aminoacyl-tRNA biosynthesis - Allofrancisella inopinata
KEGG pathway aii00970
Organism: Allofrancisella inopinata (Prokaryotes > Bacteria > other Gammaproteobacteria > Allofrancisella)
The steps and any description are KEGG's general ones. This genome's genes are matched to them by orthology.
Class: Genetic Information Processing > Translation

## Reactions
* L-Tyrosine => L-Tyrosyl-tRNA(Tyr). ATP + L-Tyrosine + tRNA(Tyr) <=> AMP + Diphosphate + L-Tyrosyl-tRNA(Tyr) (R02918, EC 6.1.1.1). Catalysed by tyrosyl-tRNA synthetase: E4K63_05035.
* L-Alanine => L-Alanyl-tRNA. ATP + L-Alanine + tRNA(Ala) <=> AMP + Diphosphate + L-Alanyl-tRNA (R03038, EC 6.1.1.7). Catalysed by alanyl-tRNA synthetase: alaS (E4K63_04030).
* L-Arginine => L-Arginyl-tRNA(Arg). ATP + L-Arginine + tRNA(Arg) <=> AMP + Diphosphate + L-Arginyl-tRNA(Arg) (R03646, EC 6.1.1.19). Catalysed by arginyl-tRNA synthetase: argS (E4K63_02590).
* L-Asparaginyl-tRNA(Asn) => L-Aspartyl-tRNA(Asn). L-Asparaginyl-tRNA(Asn) + L-Glutamate + Orthophosphate + ADP <=> L-Aspartyl-tRNA(Asn) + L-Glutamine + ATP + H2O (R04212, EC 6.3.5.6). Catalysed by aspartyl-tRNA(Asn)/glutamyl-tRNA(Gln) amidotransferase subunit A: gatA (E4K63_00615); aspartyl-tRNA(Asn)/glutamyl-tRNA(Gln) amidotransferase subunit B: gatB (E4K63_00620); aspartyl-tRNA(Asn)/glutamyl-tRNA(Gln) amidotransferase subunit C: gatC (E4K63_00610).
* L-Cysteine => L-Cysteinyl-tRNA(Cys). ATP + L-Cysteine + tRNA(Cys) <=> AMP + Diphosphate + L-Cysteinyl-tRNA(Cys) (R03650, EC 6.1.1.16). Catalysed by cysteinyl-tRNA synthetase: E4K63_06880.
* L-Glutamine => Glutaminyl-tRNA. ATP + L-Glutamine + tRNA(Gln) <=> AMP + Diphosphate + Glutaminyl-tRNA (R03652, EC 6.1.1.18). Catalysed by glutaminyl-tRNA synthetase: E4K63_02085.
* Glutaminyl-tRNA => L-Glutamyl-tRNA(Gln). Glutaminyl-tRNA + L-Glutamate + Orthophosphate + ADP <=> L-Glutamyl-tRNA(Gln) + L-Glutamine + ATP + H2O (R03905, EC 6.3.5.7). Catalysed by aspartyl-tRNA(Asn)/glutamyl-tRNA(Gln) amidotransferase subunit A: gatA; aspartyl-tRNA(Asn)/glutamyl-tRNA(Gln) amidotransferase subunit B: gatB; aspartyl-tRNA(Asn)/glutamyl-tRNA(Gln) amidotransferase subunit C: gatC.
* Glycine => Glycyl-tRNA(Gly). ATP + Glycine + tRNA(Gly) <=> AMP + Diphosphate + Glycyl-tRNA(Gly) (R03654, EC 6.1.1.14). Catalysed by glycyl-tRNA synthetase alpha chain: glyQ (E4K63_03325); glycyl-tRNA synthetase beta chain: E4K63_04665.
* L-Histidine => L-Histidyl-tRNA(His). ATP + L-Histidine + tRNA(His) <=> AMP + Diphosphate + L-Histidyl-tRNA(His) (R03655, EC 6.1.1.21). Catalysed by histidyl-tRNA synthetase: hisS (E4K63_00815).
* L-Isoleucine => L-Isoleucyl-tRNA(Ile). ATP + L-Isoleucine + tRNA(Ile) <=> AMP + Diphosphate + L-Isoleucyl-tRNA(Ile) (R03656, EC 6.1.1.5). Catalysed by isoleucyl-tRNA synthetase: ileS (E4K63_01605).
* L-Leucine => L-Leucyl-tRNA. ATP + L-Leucine + tRNA(Leu) <=> AMP + Diphosphate + L-Leucyl-tRNA (R03657, EC 6.1.1.4). Catalysed by leucyl-tRNA synthetase: E4K63_04130.
* L-Lysine => L-Lysyl-tRNA. ATP + L-Lysine + tRNA(Lys) <=> AMP + Diphosphate + L-Lysyl-tRNA (R03658, EC 6.1.1.6). Catalysed by lysyl-tRNA synthetase, class II: lysS (E4K63_07880).
* L-Methionine => L-Methionyl-tRNA. ATP + L-Methionine + tRNA(Met) <=> AMP + Diphosphate + L-Methionyl-tRNA (R03659, EC 6.1.1.10). Catalysed by methionyl-tRNA synthetase: metG (E4K63_01710).
* L-Methionyl-tRNA + 10-Formyltetrahydrofolate <=> Tetrahydrofolate + N-Formylmethionyl-tRNA (R03940, EC 2.1.2.9). Catalysed by methionyl-tRNA formyltransferase: E4K63_04340.
* L-Phenylalanine => L-Phenylalanyl-tRNA(Phe). ATP + L-Phenylalanine + tRNA(Phe) <=> AMP + Diphosphate + L-Phenylalanyl-tRNA(Phe) (R03660, EC 6.1.1.20). Catalysed by phenylalanyl-tRNA synthetase alpha chain: pheS (E4K63_04175); phenylalanyl-tRNA synthetase beta chain: pheT (E4K63_04165).
* L-Proline => L-Prolyl-tRNA(Pro). ATP + L-Proline + tRNA(Pro) <=> AMP + Diphosphate + L-Prolyl-tRNA(Pro) (R03661, EC 6.1.1.15). Catalysed by prolyl-tRNA synthetase: E4K63_05675.
* L-Serine => L-Seryl-tRNA(Ser). ATP + L-Serine + tRNA(Ser) <=> AMP + Diphosphate + L-Seryl-tRNA(Ser) (R03662, EC 6.1.1.11). Catalysed by seryl-tRNA synthetase: serS (E4K63_05435).
* L-Threonine => L-Threonyl-tRNA(Thr). ATP + L-Threonine + tRNA(Thr) <=> AMP + Diphosphate + L-Threonyl-tRNA(Thr) (R03663, EC 6.1.1.3). Catalysed by threonyl-tRNA synthetase: thrS (E4K63_05170).
* L-Tryptophan => L-Tryptophanyl-tRNA(Trp). ATP + L-Tryptophan + tRNA(Trp) <=> AMP + Diphosphate + L-Tryptophanyl-tRNA(Trp) (R03664, EC 6.1.1.2). Catalysed by tryptophanyl-tRNA synthetase: trpS (E4K63_06670).
* L-Valine => L-Valyl-tRNA(Val). ATP + L-Valine + tRNA(Val) <=> AMP + Diphosphate + L-Valyl-tRNA(Val) (R03665, EC 6.1.1.9). Catalysed by valyl-tRNA synthetase: E4K63_07685.
* L-Aspartate => L-Aspartyl-tRNA(Asp). tRNA(Asp) + L-Aspartate + ATP <=> L-Aspartyl-tRNA(Asp) + Diphosphate + AMP (R05577, EC 6.1.1.12). Catalysed by aspartyl-tRNA synthetase: aspS (E4K63_00320).
* L-Glutamate => L-Glutamyl-tRNA(Glu). tRNA(Glu) + L-Glutamate + ATP <=> L-Glutamyl-tRNA(Glu) + Diphosphate + AMP (R05578, EC 6.1.1.17). Catalysed by glutamyl-tRNA synthetase: gltX (E4K63_00905).
* L-Serine => L-Seryl-tRNA(Sec). ATP + L-Serine + tRNA(Sec) <=> AMP + Diphosphate + L-Seryl-tRNA(Sec) (R08218, EC 6.1.1.11). Catalysed by seryl-tRNA synthetase: serS.

## Other genes on the map
* E4K63_00255: tRNA-Ala [K14218]
* E4K63_01760: tRNA-Ala [K14218]
* E4K63_02810: tRNA-Ala [K14218]
* E4K63_03135: tRNA-Arg [K14219]
* E4K63_06660: tRNA-Arg [K14219]
* E4K63_06840: tRNA-Arg [K14219]
* E4K63_05670: tRNA-Asn [K14220]
* E4K63_08090: tRNA-Asp [K14221]
* E4K63_05610: tRNA-Cys [K14222]
* E4K63_00120: tRNA-Gln [K14223]
* E4K63_00960: tRNA-Glu [K14224]
* E4K63_01250: tRNA-Gly [K14225]
* E4K63_05615: tRNA-Gly [K14225]
* E4K63_06665: tRNA-Gly [K14225]
* E4K63_03140: tRNA-His [K14226]
* E4K63_00250: tRNA-Ile [K14227]
* E4K63_01755: tRNA-Ile [K14227]
* E4K63_02805: tRNA-Ile [K14227]
* E4K63_03145: tRNA-Leu [K14228]
* E4K63_05605: tRNA-Leu [K14228]
* E4K63_06185: tRNA-Leu [K14228]
* E4K63_07795: tRNA-Leu [K14228]
* E4K63_05420: tRNA-Lys [K14229]
* E4K63_00790: tRNA-Met [K14230]
* E4K63_06300: tRNA-Met [K14230]
* E4K63_06965: tRNA-Met [K14230]
* E4K63_03125: tRNA-Phe [K14231]
* E4K63_03130: tRNA-Pro [K14232]
* E4K63_01735: tRNA-Ser [K14233]
* E4K63_04870: tRNA-Ser [K14233]
* E4K63_05920: tRNA-Ser [K14233]
* E4K63_01255: tRNA-Thr [K14234]
* E4K63_08095: tRNA-Thr [K14234]
* E4K63_01265: tRNA-Trp [K14235]
* E4K63_01245: tRNA-Tyr [K14236]
* E4K63_01740: tRNA-Val [K14237]
* E4K63_02740: tRNA-Val [K14237]
* E4K63_03990: tRNA-Val [K14237]
